Organism: Mus musculus (translated from human by orthology)

Regulation collected from pathway and interaction resources:
- Fgf2 (Fibroblast growth factor 2) activates [this gene product] [CellTalkDB, EMBRACE, Fantom5, HPMR, ICELLNET, Lit-BM-17, Ramilowski2015, Wang, connectomeDB2020, iTALK; PMID 9012653, 9556568, 8609172, 8621465, 16982797, 20382221]
- Prkca activates [this gene product] [Adhesome, HPRD, PhosphoPoint, PhosphoSite, SIGNOR, Wang, iPTMnet, phosphoELM; PMID 11916978, 12571249, 14670076, 9556568, 12377772]
- Prkcd (Protein kinase C delta type) activates [this gene product] [HPRD, HPRD-phos, NCI-PID, PhosphoPoint, PhosphoSite, SIGNOR, Wang, iPTMnet, phosphoELM; PMID 11916978, 9556568, 12377772, 16141413]
- Mdk (Midkine) acts on [this gene product] [CellChatDB, CellTalkDB, Cellinker, EMBRACE, Fantom5, HPRD, ICELLNET, Ramilowski2015, SPIKE, STRING, connectomeDB2020, iTALK; PMID 8621465, 28356350, 16713569]
- Src (Proto-oncogene tyrosine-protein kinase Src) acts on [this gene product] [PhosphoSite, REACH, Sparser, iPTMnet; PMID 23063127, 23453597, 25219541]
- Cxcl12 (Stromal cell-derived factor 1) acts on [this gene product] [Baccin2019, CellTalkDB, EMBRACE, Fantom5, STRING, iTALK; PMID 19695308, 32196115]
- Fn1 (Fibronectin) activates [this gene product] [CellChatDB, Cellinker, KEGG, SIGNOR, Wang; PMID 27235146, 23290138]
- Ptn (Pleiotrophin) acts on [this gene product] [CellChatDB, Cellinker; PMID 25620911, 28356350]
- Rspo3 (R-spondin-3) activates [this gene product] [CellTalkDB, Cellinker, EMBRACE, Fantom5, ICELLNET, Ramilowski2015, SIGNOR, STRING, connectomeDB2020, iTALK; PMID 24275095, 21397842]
- Tfpi (Tissue factor pathway inhibitor) acts on [this gene product] [CellTalkDB, EMBRACE, Fantom5, ICELLNET, STRING, iTALK; PMID 32196115, 8621465]
- Thbs1 activates [this gene product] [CellChatDB, CellTalkDB, Fantom5, ICELLNET, STRING, Wang, connectomeDB2020, iTALK; PMID 32196115, 17879962]
- Tnc (Tenascin) activates [this gene product] [CellChatDB, CellTalkDB, EMBRACE, Fantom5, ICELLNET, STRING, Wang, iTALK; PMID 19723805, 11731446]
- Adam12 (Disintegrin and metalloproteinase domain-containing protein 12) activates [this gene product] [Adhesome, CellTalkDB, EMBRACE, Fantom5, HPMR, Ramilowski2015, SIGNOR, STRING, Wang, connectomeDB2020, iTALK; PMID 12509413]
- Angptl4 (Angiopoietin-related protein 4) acts on [this gene product] [CellChatDB, Cellinker; PMID 29017031]
- Ccn1 (CCN family member 1) acts on [this gene product] [Baccin2019, ICELLNET, connectomeDB2020; PMID 16275757]
- Cxcl10 (C-X-C motif chemokine 10) acts on [this gene product] [CellTalkDB, Cellinker, EMBRACE, Fantom5, Ramilowski2015, STRING, connectomeDB2020, iTALK; PMID 20484822]
- Fgf6 (Fibroblast growth factor 6) acts on [this gene product] [CellTalkDB, EMBRACE, Fantom5, STRING, iTALK; PMID 32196115]
- Fgfr1 (Fibroblast growth factor receptor 1) acts on [this gene product] [Cellinker; PMID 23970415]
- Fgfr2 acts on [this gene product] [Cellinker; PMID 23970415]
- Fgfr3 acts on [this gene product] [Cellinker; PMID 23970415]
- Fgfr4 acts on [this gene product] [Cellinker; PMID 23970415]
- Fyn (Tyrosine-protein kinase Fyn) activates [this gene product] [Adhesome, Wang; PMID 9952400]
- Lama1 (Laminin subunit alpha-1) acts on [this gene product] [CellTalkDB, EMBRACE, Fantom5, STRING, iTALK; PMID 32196115]
- Rspo2 (R-spondin-2) activates [this gene product] [SIGNOR; PMID 21397842]
- Tgm2 (Protein-glutamine gamma-glutamyltransferase 2) acts on [this gene product] [CellTalkDB, Cellinker, EMBRACE, Fantom5, Ramilowski2015, STRING, connectomeDB2020, iTALK; PMID 23499501]
- Vtn (Vitronectin) acts on [this gene product] [ICELLNET; PMID 14681059]
- Signalling regulators without a cited paper, each activates [this gene product]: Col11a1, Col3a1, Col5a1, Col5a2, Col5a3, F2, Mmp9, Plg, Prkce, Prkcq, Prkd1 [Wang]; Col1a1, Col1a2, Col2a1, Col4a1, Col4a2, Col4a4, Col4a6, Col6a1, Col6a2, Col6a3, Col6a6, Comp, Thbs2, Thbs3, Thbs4, Tnn, Tnr [CellChatDB, Wang]; Prg4 [KEGG]
- Signalling regulators without a cited paper, each acts on [this gene product]: Col4a3, Col4a5, Col6a5, Col9a1, Col9a2, Col9a3 [CellChatDB]
- Ar (Androgen receptor) regulates transcription of [this gene product] [HTRIdb; PMID 20610535]
- Pou2f1 induces transcription of [this gene product] [GEREDB, TRRUST, DoRothEA confidence D; PMID 19212692]
- Rela (Transcription factor p65) induces transcription of [this gene product] [ExTRI, NTNU.Curated; PMID 23576453]
- Phosphorylation at Ser179 by Prkcd [HPRD, KEA, NCI-PID, PhosphoSite, SIGNOR, phosphoELM; PMID 11916978, 9556568, 12377772, 16141413]; Prkca [HPRD, KEA, PhosphoSite, SIGNOR, phosphoELM; PMID 11916978, 12377772, 9556568]; Prkca [SIGNOR; PMID 11916978]
- Phosphorylation at Tyr180 by Src [PhosphoSite, REACH, Sparser; PMID 23453597, 25219541]
- Phosphorylation at Tyr197 by Src [PhosphoSite]
- Binding partners, no direction known: Actn1 [Adhesome, Wang; PMID 12493766]; Dnm2 [Adhesome, Wang; PMID 15694365]; Ezr [Adhesome, Wang; PMID 10704377]; Gipc1 [HPRD, SPIKE; PMID 10911369]; Sdc2 [DIP, IntAct; PMID 18093920]; [this gene product] [DIP, HINT, HPRD, Lit-BM-17; PMID 18093920, 11456484, 12842047, 9582338]; Sdcbp [Adhesome, ELM, HINT, HPRD, LMPID, Wang; PMID 12241528, 9391086, 12679023, 12842047, 16533050]; Sgta [HuRI, IntAct; PMID 25416956, 32296183]; Tgfb1i1 [Adhesome, HPRD, SPIKE; PMID 11805099, 16713569]

Target: Sdc4
Identifier: O35988
Protein name: Syndecan-4